Transport in Sphingobacterium thalpophilum DSM 11723
Subsystem of EMBL GEMs Sphingobacterium thalpophilum DSM 11723, a genome-scale metabolic model of Sphingobacterium thalpophilum DSM 11723. It holds 65 reactions and 38 genes.
The model file names no subsystems; reactions are grouped by the subsystem or pathway that their identifiers have in BiGG, VMH, KEGG or MetaCyc, so a group may be only a fragment of its pathway.

reaction | equation | compartment | EC | gene rule | PMID
2 Phosphoglycolate transport inout via proton symport | H+ [extracellular space] + 2-Phosphoglycolate [extracellular space] <=> 2-Phosphoglycolate [cytosol] + H+ [cytosol] | several | - | - | -
L arabinitol transport via passive diffusion | L Arabinitol [extracellular space] <=> L Arabinitol [cytosol] | several | - | - | -
Acetoin transport via ABC system | ATP [cytosol] + H2O [cytosol] + R Acetoin [extracellular space] => ADP [cytosol] + H+ [cytosol] + Phosphate [cytosol] + R Acetoin [cytosol] | several | - | - | -
Adenosine transport in via proton symport | Adenosine [extracellular space] + H+ [extracellular space] => Adenosine [cytosol] + H+ [cytosol] | several | - | FGL37_RS13025 [WP_028072296_1] | -
Agmatine/putrescine antiporter (periplasm) | Putrescine [cytosol] + Agmatine [periplasm] <=> Agmatine [cytosol] + Putrescine [periplasm] | several | - | FGL37_RS01730 [WP_028070024_1] | -
L-arabinose transport via proton symport | L-Arabinose [extracellular space] + H+ [extracellular space] <=> L-Arabinose [cytosol] + H+ [cytosol] | several | - | FGL37_RS23280 [WP_028068338_1] or WP_028070375.1 | -
L aspartate reversible transport via proton symport | L-Aspartate [extracellular space] + H+ [extracellular space] <=> L-Aspartate [cytosol] + H+ [cytosol] | several | - | FGL37_RS22785 [WP_028068248_1] | -
Calcium efflux  via ABC system | ATP [cytosol] + Calcium [cytosol] + H2O [cytosol] => ADP [cytosol] + H+ [cytosol] + Phosphate [cytosol] + Calcium [extracellular space] | several | 3.6.3, 3.6.3.8 | FGL37_RS20330 [WP_028069625_1] | -
Cadmium transport out via ABC system | ATP [cytosol] + Cadmium [cytosol] + H2O [cytosol] => ADP [cytosol] + H+ [cytosol] + Phosphate [cytosol] + Cadmium [extracellular space] | several | 3.6.3.46 | FGL37_RS16310 [WP_028068965_1] or FGL37_RS07090 [WP_028069395_1] | -
Citrate transport in via Ni complex | Citrate [extracellular space] + H+ [extracellular space] + Nickel [extracellular space] => Citrate [cytosol] + H+ [cytosol] + Nickel [cytosol] | several | - | - | -
Citrate transport in via Zn complex | Citrate [extracellular space] + H+ [extracellular space] + Zinc [extracellular space] => Citrate [cytosol] + H+ [cytosol] + Zinc [cytosol] | several | - | - | -
Cobalt (Co+2) transport via diffusion (extracellular to cytoplasm) | Co2+ [cytosol] <=> Co2+ [extracellular space] | several | - | - | -
Copper export via ATPase | ATP [cytosol] + Cu2+ [cytosol] + H2O [cytosol] => ADP [cytosol] + H+ [cytosol] + Phosphate [cytosol] + Cu2+ [extracellular space] | several | 3.6.3.4 | FGL37_RS19260 [WP_028069436_1] or FGL37_RS21595 [WP_028070303_1] | -
Cytidine transport in via proton symport | Cytidine [extracellular space] + H+ [extracellular space] => Cytidine [cytosol] + H+ [cytosol] | several | - | FGL37_RS13025 [WP_028072296_1] | -
Diacetyl transport out via proton antiport | H+ [extracellular space] + Diacetyl [cytosol] => H+ [cytosol] + Diacetyl [extracellular space] | several | - | - | -
D-alanine transport via proton symport | D-Alanine [extracellular space] + H+ [extracellular space] <=> D-Alanine [cytosol] + H+ [cytosol] | several | - | FGL37_RS18865 [WP_051607098_1] | -
Iron (II) transport via ABC system | ATP [cytosol] + H2O [cytosol] + Fe2+ [extracellular space] => ADP [cytosol] + Fe2+ [cytosol] + H+ [cytosol] + Phosphate [cytosol] | several | - | feoB [WP_028070025_1] or era [WP_028072034_1] | -
Formate transport in via proton symport | Formate [extracellular space] + H+ [extracellular space] => Formate [cytosol] + H+ [cytosol] | several | - | FGL37_RS14215 [WP_028069754_1] | -
D-fructose transport in via proton symport (periplasm) | D-Fructose [periplasm] + H+ [periplasm] => D-Fructose [cytosol] + H+ [cytosol] | several | - | FGL37_RS07140 [WP_028069403_1] | -
Fumarate reversible transport via symport | Fumarate [extracellular space] + H+ [extracellular space] <=> Fumarate [cytosol] + H+ [cytosol] | several | - | FGL37_RS22785 [WP_028068248_1] | -
D-galactonate transport via proton symport, reversible | D-Galactonate [extracellular space] + H+ [extracellular space] <=> D-Galactonate [cytosol] + H+ [cytosol] | several | - | FGL37_RS17915 [WP_051607198_1] | -
D galactose transport in via proton symport | D-Galactose [extracellular space] + H+ [extracellular space] => D-Galactose [cytosol] + H+ [cytosol] | several | - | FGL37_RS23280 [WP_028068338_1] or fucP [WP_028071976_1] | -
Galactitol transport via PEP:Pyr PTS | Phosphoenolpyruvate [cytosol] + Galactitol [extracellular space] => Galactitol 1-phosphate [cytosol] + Pyruvate [cytosol] | several | - | - | -
D-galacturonate transport via proton symport, reversible | D-Galacturonate [extracellular space] + H+ [extracellular space] <=> D-Galacturonate [cytosol] + H+ [cytosol] | several | - | FGL37_RS08455 [WP_028071025_1] | -
D gluconate transport via proton symport | H+ [extracellular space] + D Gluconate [extracellular space] => H+ [cytosol] + D Gluconate [cytosol] | several | - | - | -
D-gluconate transport via proton symport, reversible | D-Gluconate [extracellular space] + H+ [extracellular space] <=> D-Gluconate [cytosol] + H+ [cytosol] | several | - | FGL37_RS05240 [WP_028070691_1] | -
D-glucuronate transport via proton symport, reversible | D-Glucuronate [extracellular space] + H+ [extracellular space] <=> D-Glucuronate [cytosol] + H+ [cytosol] | several | - | FGL37_RS08455 [WP_028071025_1] | -
Glucan transport via ATP transporter | ATP [cytosol] + H2O [cytosol] + Beta-1,3/1,4-glucan (Barley, n=6, Glc beta1->3,4 Glc) [extracellular space] => ADP [cytosol] + H+ [cytosol] + Phosphate [cytosol] + Beta-1,3/1,4-glucan (Barley, n=6, Glc beta1->3,4 Glc) [cytosol] | several | - | - | -
Glucan transport via ATP transporter | ATP [cytosol] + H2O [cytosol] + Beta-1,3/1,4-glucan (Barley, n=4, Glc beta1->3,4 Glc) [extracellular space] => ADP [cytosol] + H+ [cytosol] + Phosphate [cytosol] + Beta-1,3/1,4-glucan (Barley, n=4, Glc beta1->3,4 Glc) [cytosol] | several | - | - | -
L glutamate transport via proton symport  reversible | L-Glutamate [extracellular space] + H+ [extracellular space] <=> L-Glutamate [cytosol] + H+ [cytosol] | several | - | FGL37_RS22785 [WP_028068248_1] | -
Na+/glutamate symport | L-Glutamate [extracellular space] + Sodium [extracellular space] => L-Glutamate [cytosol] + Sodium [cytosol] | several | - | FGL37_RS22785 [WP_028068248_1] | -
Glycine betaine transport via proton symport, reversible | Glycine betaine [extracellular space] + H+ [extracellular space] <=> Glycine betaine [cytosol] + H+ [cytosol] | several | - | WP_028070861.1 | -
Glycerol transport via uniport (facilitated diffusion) | Glycerol [extracellular space] => Glycerol [cytosol] | several | - | FGL37_RS15370 [WP_028069139_1] | -
Hexadecanoate transport via proton symport | H+ [periplasm] + Hexadecanoate (n-C16:0) [periplasm] => H+ [cytosol] + Hexadecanoate (n-C16:0) [cytosol] | several | - | FGL37_RS09320 [WP_028071826_1] | -
L histidine reversible transport via proton symport | H+ [extracellular space] + L-Histidine [extracellular space] <=> H+ [cytosol] + L-Histidine [cytosol] | several | - | FGL37_RS01730 [WP_028070024_1] | -
Inosine transport in via proton symport | H+ [extracellular space] + Inosine [extracellular space] => H+ [cytosol] + Inosine [cytosol] | several | - | FGL37_RS13025 [WP_028072296_1] | -
Inositol transport in via proton symport | H+ [extracellular space] + Myo-Inositol [extracellular space] <=> H+ [cytosol] + Myo-Inositol [cytosol] | several | - | - | -
Laminoribiose transport via ABC-transporter | ATP [cytosol] + H2O [cytosol] + Laminaribiose [extracellular space] => ADP [cytosol] + H+ [cytosol] + Phosphate [cytosol] + Laminaribiose [cytosol] | several | - | - | -
L lysine transport out via proton antiport reversible | L-Lysine [cytosol] + H+ [extracellular space] => H+ [cytosol] + L-Lysine [extracellular space] | several | - | FGL37_RS16945 [WP_028071613_1] | -
L malate reversible transport via proton symport | H+ [extracellular space] + L-Malate [extracellular space] <=> H+ [cytosol] + L-Malate [cytosol] | several | - | FGL37_RS22785 [WP_028068248_1] | -
MALTHPabc | ATP [cytosol] + H2O [cytosol] + Maltoheptaose [extracellular space] => ADP [cytosol] + H+ [cytosol] + Maltoheptaose [cytosol] + Phosphate [cytosol] | several | - | - | -
Maltohexaose transport via ABC system | ATP [cytosol] + H2O [cytosol] + Maltohexaose [extracellular space] => ADP [cytosol] + H+ [cytosol] + Maltohexaose [cytosol] + Phosphate [cytosol] | several | - | - | -
Mannotetraose transport via ABC transporter | ATP [cytosol] + H2O [cytosol] + Mannotetraose [extracellular space] => ADP [cytosol] + H+ [cytosol] + Phosphate [cytosol] + Mannotetraose [cytosol] | several | - | - | -
L-methionine transport via ABC system | ATP [cytosol] + H2O [cytosol] + L-Methionine [extracellular space] => ADP [cytosol] + H+ [cytosol] + L-Methionine [cytosol] + Phosphate [cytosol] | several | - | FGL37_RS22765 [WP_028068244_1] and metI [WP_028068245_1] and metQ [WP_028068246_1] | -
Magnesium transport in/out via permease (no H+) | Magnesium [extracellular space] => Magnesium [cytosol] | several | - | mgtE [WP_028069165_1] or FGL37_RS12915 [WP_028072316_1] | -
Manganese transport in via proton symport | H+ [extracellular space] + Mn2+ [extracellular space] => H+ [cytosol] + Mn2+ [cytosol] | several | - | FGL37_RS16375 [WP_028068952_1] or FGL37_RS01650 [WP_028070039_1] | -
Sodium proton antiporter (H:NA is 2) | Sodium [cytosol] + 2 H+ [extracellular space] => 2 H+ [cytosol] + Sodium [extracellular space] | several | - | nhaA [WP_028070866_1] | -
Octadecanoate transport via proton symport | H+ [periplasm] + Octadecanoate (n-C18:0) [periplasm] => H+ [cytosol] + Octadecanoate (n-C18:0) [cytosol] | several | - | - | -
Octadecenoate transport via proton symport | H+ [periplasm] + Octadecenoate (n-C18:1) [periplasm] => H+ [cytosol] + Octadecenoate (n-C18:1) [cytosol] | several | - | - | -
Pdima translocase | Phthiocerol dimycocerosate A (Mtb) [cytosol] => Phthiocerol dimycocerosate A (Mtb) [extracellular space] | several | - | - | -
L phenylalanine reversible transport via proton symport | H+ [extracellular space] + L-Phenylalanine [extracellular space] <=> H+ [cytosol] + L-Phenylalanine [cytosol] | several | - | FGL37_RS01730 [WP_028070024_1] | -
Phosphate transport via ABC system | ATP [cytosol] + H2O [cytosol] + Phosphate [extracellular space] => ADP [cytosol] + H+ [cytosol] + 2 Phosphate [cytosol] | several | 3.6.3.27 | pstB [WP_028070449_1] or (pstC [WP_028070447_1] and WP_028070448.1 and pstB [WP_028070449_1] and FGL37_RS12305 [WP_037533688_1]) | -
O Phospho L serine transport in via proton symport | H+ [extracellular space] + O-Phospho-L-serine [extracellular space] <=> H+ [cytosol] + O-Phospho-L-serine [cytosol] | several | - | - | -
Sulfate transport in via proton symport | H+ [extracellular space] + Sulfate [extracellular space] => H+ [cytosol] + Sulfate [cytosol] | several | - | FGL37_RS24335 [WP_028068541_1] or FGL37_RS17155 [WP_028068852_1] | -
Spermidine transport via ABC system | ATP [cytosol] + H2O [cytosol] + Spermidine [extracellular space] => ADP [cytosol] + H+ [cytosol] + Phosphate [cytosol] + Spermidine [cytosol] | several | 3.6.3.31 | - | -
Sulfur diffusion | Sulfur [extracellular space] <=> Sulfur [cytosol] | several | - | none (spontaneous) | -
Thymidine transport in via proton symport | H+ [extracellular space] + Thymidine [extracellular space] => H+ [cytosol] + Thymidine [cytosol] | several | - | FGL37_RS13025 [WP_028072296_1] | -
Thymine transport inout via proton symport | H+ [extracellular space] + Thymine [extracellular space] <=> H+ [cytosol] + Thymine [cytosol] | several | - | - | -
L tryptophan reversible transport via proton symport | H+ [extracellular space] + L-Tryptophan [extracellular space] <=> H+ [cytosol] + L-Tryptophan [cytosol] | several | - | FGL37_RS01730 [WP_028070024_1] | -
Tetradecanoate transport via proton symport | H+ [periplasm] + Tetradecanoate (n-C14:0) [periplasm] => H+ [cytosol] + Tetradecanoate (n-C14:0) [cytosol] | several | - | - | -
L tyrosine reversible transport via proton symport | H+ [extracellular space] + L-Tyrosine [extracellular space] <=> H+ [cytosol] + L-Tyrosine [cytosol] | several | - | FGL37_RS01730 [WP_028070024_1] | -
Xylotriose ABC transport | ATP [cytosol] + H2O [cytosol] + Xylotriose [extracellular space] => ADP [cytosol] + H+ [cytosol] + Phosphate [cytosol] + Xylotriose [cytosol] | several | - | - | -
Oligo-xylan ABC transport | ATP [cytosol] + H2O [cytosol] + Xylan (4 backbone units, 1 glcur side chain) [extracellular space] => ADP [cytosol] + H+ [cytosol] + Phosphate [cytosol] + Xylan (4 backbone units, 1 glcur side chain) [cytosol] | several | - | - | -
Xylobiose ABC transport | ATP [cytosol] + H2O [cytosol] + Xylobiose [extracellular space] => ADP [cytosol] + H+ [cytosol] + Phosphate [cytosol] + Xylobiose [cytosol] | several | - | - | -
D-xylose transport in via proton symport | H+ [extracellular space] + D-Xylose [extracellular space] => H+ [cytosol] + D-Xylose [cytosol] | several | - | FGL37_RS23280 [WP_028068338_1] or FGL37_RS07140 [WP_028069403_1] or FGL37_RS14340 [WP_028069778_1] | -